Pathway: Fatty acid degradation - Acetoanaerobium sticklandii
KEGG pathway cst00071
Organism: Acetoanaerobium sticklandii (Prokaryotes > Bacteria > Clostridia > Acetoanaerobium)
Derived from the reference map by orthology, which does not show that the pathway is active here.
Class: Metabolism > Lipid metabolism

Reactions:
* Hexanoyl-CoA => trans-Hex-2-enoyl-CoA. Hexanoyl-CoA + FAD <=> trans-Hex-2-enoyl-CoA + FADH2 (R04751, EC 1.3.8.1). Catalysed by butyryl-CoA dehydrogenase: CLOST_1135.
* 3-Oxohexanoyl-CoA <=> Butanoyl-CoA + Acetyl-CoA. Acetyl-CoA + Butanoyl-CoA <=> CoA + 3-Oxohexanoyl-CoA (R01177, EC 2.3.1.9). Catalysed by acetyl-CoA C-acetyltransferase: atoB (CLOST_1134).
* Butanoyl-CoA => Crotonoyl-CoA. Butanoyl-CoA + FAD <=> FADH2 + Crotonoyl-CoA (R01175, EC 1.3.8.1). Catalysed by butyryl-CoA dehydrogenase: CLOST_1135.
* Acetoacetyl-CoA <=> Acetyl-CoA. 2 Acetyl-CoA <=> CoA + Acetoacetyl-CoA (R00238, EC 2.3.1.9). Catalysed by acetyl-CoA C-acetyltransferase: atoB.

Compounds on the reference map, across all species:
CoA; Acetyl-CoA; Aldehyde; Butanoyl-CoA; Palmitoyl-CoA; Fatty acid; Primary alcohol; Acyl-carrier protein; Hexadecanoic acid; Acetoacetyl-CoA; Reduced rubredoxin; Oxidized rubredoxin; Glutarate; Hexadecanal; Glutaryl-CoA; Long-chain fatty acid; 1-Hexadecanol; Crotonoyl-CoA; (S)-3-Hydroxybutanoyl-CoA; Alkane; Lauroyl-CoA; Octanoyl-CoA; Tetradecanoyl-CoA; L-Palmitoylcarnitine; 2-trans-Dodecenoyl-CoA; omega-Hydroxy fatty acid; (R)-3-Hydroxybutanoyl-CoA; alpha-Hydroxy fatty acid; (S)-3-Hydroxyhexadecanoyl-CoA; 3-Oxopalmitoyl-CoA; (S)-3-Hydroxytetradecanoyl-CoA; 3-Oxotetradecanoyl-CoA; (S)-3-Hydroxydodecanoyl-CoA; 3-Oxododecanoyl-CoA; (S)-Hydroxydecanoyl-CoA; 3-Oxodecanoyl-CoA; (S)-3-Hydroxyoctanoyl-CoA; 3-Oxooctanoyl-CoA; (S)-Hydroxyhexanoyl-CoA; 3-Oxohexanoyl-CoA; Hexanoyl-CoA; trans-Hex-2-enoyl-CoA; trans-Hexadec-2-enoyl-CoA; trans-Tetradec-2-enoyl-CoA; Decanoyl-CoA; trans-Dec-2-enoyl-CoA; trans-Oct-2-enoyl-CoA; trans,cis-Lauro-2,6-dienoyl-CoA; cis,cis-3,6-Dodecadienoyl-CoA; Long-chain acyl-[acyl-carrier protein]

Related pathways:
* Citrate cycle (TCA cycle); Fatty acid biosynthesis; Glycerolipid metabolism; Glyoxylate and dicarboxylate metabolism; Butanoate metabolism
